One subsystem of EMBL GEMs Ochrobactrum pseudogrignonense K8, a genome-scale metabolic model of Ochrobactrum pseudogrignonense K8: 3 reactions and 3 genes.
The model file names no subsystems; reactions are grouped by the subsystem or pathway that their identifiers have in BiGG, VMH, KEGG or MetaCyc, so a group may be only a fragment of its pathway.

reaction | equation | compartment | EC | gene rule | PMID
Glyoxalate carboligase | 2 Glyoxylate + H+ -> 2-Hydroxy-3-oxopropanoate + CO2 | cytosol | 4.1.1.47 | WP_064320197.1 | -
Glycolate dehydrogenase (NAD) | Glyoxylate + H+ + NADH -> Glycolate + NAD+ | cytosol | 1.1.1.79 | WP_007876347.1 or WP_064321137.1 | -
Glycolate dehydrogenase (NADP) | Glyoxylate + H+ + NADPH -> Glycolate + NADP+ | cytosol | 1.1.1.79 | WP_007876347.1 or WP_064321137.1 | -

Subsystem: Glyoxylate Metabolism